Organism: Burkholderia plantarii. Proteins placed by automatic annotation (unreviewed entries).

Sub-pathway: D-ribose 5-phosphate from beta-D-ribopyranose
Step 2 of 2: ribokinase (EC 2.7.1.15). Genes: rbsK (BGL_1c18230, A0A0B6RM23)
  D-ribose + ATP = D-ribose 5-phosphate + ADP + H(+) [RHEA:13697]

Pathway: D-ribose degradation (carbohydrate metabolism) in Burkholderia plantarii.
